Pathway: GnRH secretion - Gorilla gorilla gorilla (western lowland gorilla)
KEGG pathway ggo04929
Organism: Gorilla gorilla gorilla (western lowland gorilla) (Eukaryotes > Animals > Mammals > Primates)
Derived from the reference map by orthology, which does not show that the pathway is active here.
Class: Organismal Systems > Endocrine system

## Interactions and regulation (reference wiring, genes placed by orthology)
Key: -> activation, -| inhibition, => induced expression, =| repressed expression, --- binding, -+- dissociation, ..> indirect effect, -/- lost interaction, ... state change.
CACNA1G/CACNA1H/CACNA1I is linked to TRPC1/TRPC4/TRPC5 (relation type not given)
GABBR2/GABBR1 is linked to KCNJ11 group (KCNJ11, KCNJ3, KCNJ6, KCNJ9, KCNJ5) (relation type not given)
Estradiol-17beta is linked to KISS1 (relation type not given)
KISS1 is linked to KISS1R (relation type not given)
KISS1R is linked to GNAQ group (GNAQ, GNA11, 101149632 [GNA11], 129531713 [GNA11]), PIK3R3 group (PIK3R3, PIK3R1, PIK3R2, PIK3CA, PIK3CD, PIK3CB) and ARRB2/ARRB1 (relation type not given)
GNAQ group is linked to PLCB3 group (PLCB3, PLCB2, PLCB1, PLCB4) (relation type not given)
PLCB3 group is linked to Diacylglycerol and D-myo-Inositol 1,4,5-trisphosphate (relation type not given)
Diacylglycerol is linked to PRKCA/PRKCB/PRKCG, TRPC1/TRPC4/TRPC5 and KCNJ11 group (relation type not given)
PRKCA/PRKCB/PRKCG is linked to HRAS/KRAS/NRAS and KCNN1 group (KCNN1, KCNN2, KCNN3, KCNN4) (relation type not given)
HRAS/KRAS/NRAS is linked to RAF1 (relation type not given)
RAF1 is linked to MAP2K1/MAP2K2 (relation type not given)
MAP2K1/MAP2K2 is linked to MAPK3/MAPK1 (relation type not given)
MAPK3/MAPK1 is linked to GNRH1 (relation type not given)
D-myo-Inositol 1,4,5-trisphosphate is linked to ITPR1/ITPR2/ITPR3 (relation type not given)
ITPR1/ITPR2/ITPR3 is linked to Calcium cation (relation type not given)
Calcium cation is linked to PRKCA/PRKCB/PRKCG (relation type not given)
ARRB2/ARRB1 is linked to MAPK3/MAPK1 (relation type not given)
PIK3R3 group is linked to AKT2/AKT3/AKT1 (relation type not given)
AKT2/AKT3/AKT1 is linked to GNRH1 (relation type not given)
Testosterone is linked to KISS1 (relation type not given)
Estradiol-17beta is linked to ESR2 and GPER1 (relation type not given)
ESR2 is linked to CACNA1G, CACNA1H and CACNA1I (relation type not given)

## Genes
PIK3CA (101143811): phosphatidylinositol 4,5-bisphosphate 3-kinase catalytic subunit alpha isoform [K00922; EC 2.7.1.153]
PIK3CD (101146434): phosphatidylinositol 4,5-bisphosphate 3-kinase catalytic subunit delta isoform isoform X1 [K00922; EC 2.7.1.153]
PIK3CB (101152123): phosphatidylinositol 4,5-bisphosphate 3-kinase catalytic subunit beta isoform [K00922; EC 2.7.1.153]
PIK3R3 (101129336): phosphatidylinositol 3-kinase regulatory subunit gamma isoform X1 [K02649]
PIK3R1 (101130978): phosphatidylinositol 3-kinase regulatory subunit alpha isoform X2 [K02649]
PIK3R2 (101135298): phosphatidylinositol 3-kinase regulatory subunit beta [K02649]
PRKCA (101124828): protein kinase [K02677; EC 2.7.11.13]
HRAS (101136425): GTPase HRas isoform X1 [K02833]
GPER1 (101134828): G-protein coupled estrogen receptor 1 [K04246]
RAF1 (101136454): RAF proto-oncogene serine/threonine-protein kinase isoform X3 [K04366; EC 2.7.11.1]
MAP2K1 (101132391): dual specificity mitogen-activated protein kinase kinase 1 isoform X1 [K04368; EC 2.7.12.2]
MAP2K2 (101126885): dual specificity mitogen-activated protein kinase kinase 2 [K04369; EC 2.7.12.2]
MAPK3 (101135988): LOW QUALITY PROTEIN: mitogen-activated protein kinase 3 [K04371; EC 2.7.11.24]
MAPK1 (101140164): mitogen-activated protein kinase 1 [K04371; EC 2.7.11.24]
ARRB2 (101130862): beta-arrestin-2 isoform X1 [K04439]
ARRB1 (101151376): beta-arrestin-1 isoform X3 [K04439]
AKT2 (101137723): RAC-beta serine/threonine-protein kinase isoform X1 [K04456; EC 2.7.11.1]
AKT3 (101138019): RAC-gamma serine/threonine-protein kinase [K04456; EC 2.7.11.1]
AKT1 (129526696): RAC-alpha serine/threonine-protein kinase [K04456; EC 2.7.11.1]
GABBR2 (101126330): gamma-aminobutyric acid type [K04615]
GABBR1 (101136130): gamma-aminobutyric acid type [K04615]
GNAQ (101149651): guanine nucleotide-binding protein G(q) subunit alpha [K04634]
GNA11 (101129671): guanine nucleotide-binding protein subunit alpha-11 [K04635]
101149632: guanine nucleotide-binding protein subunit alpha-11 [K04635]
129531713: guanine nucleotide-binding protein subunit alpha-11 [K04635]
CACNA1C (101134060): voltage-dependent L-type calcium channel subunit alpha-1C isoform X1 [K04850]
CACNA1D (101140987): voltage-dependent L-type calcium channel subunit alpha-1D [K04851]
CACNA1F (101131714): voltage-dependent L-type calcium channel subunit alpha-1F isoform X1 [K04853]
CACNA1G (101136486): voltage-dependent T-type calcium channel subunit alpha-1G isoform X1 [K04854]
CACNA1H (101142368): voltage-dependent T-type calcium channel subunit alpha-1H isoform X1 [K04855]
CACNA1I (101143618): voltage-dependent T-type calcium channel subunit alpha-1I [K04856]
CACNA1S (101150507): voltage-dependent L-type calcium channel subunit alpha-1S [K04857]
KCNN1 (101154576): potassium intermediate/small conductance calcium-activated channel subfamily N member 1 [K04942]
KCNN2 (101143462): potassium intermediate/small conductance calcium-activated channel subfamily N member 2 [K04943]
KCNN3 (101147280): potassium intermediate/small conductance calcium-activated channel subfamily N member 3 [K04944]
KCNN4 (101129553): potassium intermediate/small conductance calcium-activated channel subfamily N member 4 [K04945]
HCN1 (101134804): hyperpolarization activated cyclic nucleotide-gated potassium channel 1 [K04954]
HCN2 (101132298): potassium/sodium hyperpolarization-activated cyclic nucleotide-gated channel 2 [K04955]
HCN3 (101132472): hyperpolarization activated cyclic nucleotide-gated potassium channel 3 [K04956]
ITPR1 (101151145): inositol 1,4,5-trisphosphate receptor type 1 isoform X1 [K04958]
ITPR2 (101151502): inositol 1,4,5-trisphosphate receptor type 2 [K04959]
ITPR3 (101124725): inositol 1,4,5-trisphosphate receptor type 3 isoform X6 [K04960]
TRPC1 (101144795): transient receptor potential cation channel subfamily C member 1 [K04964]
TRPC4 (101145891): transient receptor potential cation channel subfamily C member 4 [K04967]
TRPC5 (101144610): transient receptor potential cation channel subfamily C member 5 [K04968]
KCNJ3 (101147418): G protein-activated inward rectifier potassium channel 1 isoform X1 [K04997]
KCNJ5 (101150659): G protein-activated inward rectifier potassium channel 4 [K04999]
KCNJ6 (101141898): G protein-activated inward rectifier potassium channel 2 [K05000]
KCNJ9 (101143654): G protein-activated inward rectifier potassium channel 3 isoform X1 [K05002]
KCNJ11 (101129230): potassium inwardly-rectifying channel subfamily J member 11 [K05004]
GNRH1 (101126661): progonadoliberin-1 [K05252]
PLCB3 (101129357): 1-phosphatidylinositol 4,5-bisphosphate phosphodiesterase beta-3 [K05858; EC 3.1.4.11]
PLCB2 (101140350): 1-phosphatidylinositol 4,5-bisphosphate phosphodiesterase beta-2 isoform X1 [K05858; EC 3.1.4.11]
PLCB1 (101153613): 1-phosphatidylinositol 4,5-bisphosphate phosphodiesterase beta-1 isoform X1 [K05858; EC 3.1.4.11]
PLCB4 (101154323): 1-phosphatidylinositol 4,5-bisphosphate phosphodiesterase beta-4 [K05858; EC 3.1.4.11]
SPP1 (101139661): osteopontin isoform X1 [K06250]
KRAS (101144039): GTPase KRas isoform X1 [K07827]
NRAS (101146562): GTPase NRas [K07828]
KISS1R (129528807): kiSS-1 receptor [K08374]
LHB (109024066): lutropin subunit beta precursor [K08521]
CGA (101123865): glycoprotein hormones alpha chain [K08522]
ESR2 (101142471): estrogen receptor beta isoform X1 [K08551]
PRKCB (101150691): protein kinase [K19662; EC 2.7.11.13]
PRKCG (101139074): protein kinase [K19663; EC 2.7.11.13]
KISS1 (101131167): metastasis-suppressor KiSS-1 isoform X1 [K23140]
